Protoporphyrin-IX biosynthesis in Cyclospora cayetanensis

Class: Porphyrin-containing compound metabolism. Proteins placed by automatic annotation (unreviewed entries).

Sub-pathway: 5-aminolevulinate from glycine
Step 1 of 1: 5-aminolevulinate synthase (EC 2.3.1.37). Genes: cyc_02674 (A0A1D3DA47), LOC34619497 (A0A6P6RQX6)
  succinyl-CoA + glycine + H(+) = 5-aminolevulinate + CO2 + CoA [RHEA:12921]

Sub-pathway: coproporphyrinogen-III from 5-aminolevulinate
Step 1 of 4: porphobilinogen synthase (EC 4.2.1.24). Genes: cyc_00590 (A0A1D3CYR9), LOC34617740 (A0A6P5WD77)
  2 5-aminolevulinate = porphobilinogen + 2 H2O + H(+) [RHEA:24064]
Step 3 of 4: uroporphyrinogen-III synthase (EC 4.2.1.75). Genes: cyc_00454 (A0A1D3CUT7)
  hydroxymethylbilane = uroporphyrinogen III + H2O [RHEA:18965]

Not placed at a step:
Other members. Genes: cyc_05150 (A0A1D3D860), LOC113146509 (A0A6P6RQJ8), LOC34621554 (A0A6P6RWV7)
